# Acarbose and validamycin biosynthesis - Archaeon GW2011_AR20
KEGG pathway arg00525
Organism: Archaeon GW2011_AR20 (Prokaryotes > Archaea > unclassified Archaea)
Genes are placed on KEGG's reference pathway by orthology. The organism may not use every step.
Only part of this genome's gene assignments is listed here.
Class: Metabolism > Biosynthesis of other secondary metabolites

## Reactions
* D-Glucose 1-phosphate => dTDP-glucose. dTTP + D-Glucose 1-phosphate <=> Diphosphate + dTDP-glucose (R02328, EC 2.7.7.24). Catalysed by glucose-1-phosphate thymidylyltransferase: QT11_C0001G0016, QT11_C0001G0577.
* dTDP-glucose => dTDP-4-oxo-6-deoxy-D-glucose. dTDP-glucose <=> dTDP-4-oxo-6-deoxy-D-glucose + H2O (R06513, EC 4.2.1.46). Catalysed by dTDP-glucose 4,6-dehydratase: QT11_C0001G0524.
